Organism: Maribacter algicola. Proteins placed by automatic annotation (unreviewed entries).

Sub-pathway: 2-oxobutanoate from L-threonine
Step 1 of 1: threonine ammonia-lyase (EC 4.3.1.19). Genes: ilvA (DZC72_13515, A0A3R8Q332)
  L-threonine = 2-oxobutanoate + NH4(+) [RHEA:22108]

Sub-pathway: L-isoleucine from 2-oxobutanoate
Step 1 of 4: acetolactate synthase (EC 2.2.1.6). Genes: ilvB (DZC72_13535, A0A3R8PXM7), ilvN (DZC72_13525, A0A426RI90)
  2 pyruvate + H(+) = (2S)-2-acetolactate + CO2 [RHEA:25249]
Step 2 of 4: ketol-acid reductoisomerase (NADP(+)) (EC 1.1.1.86); ketol-acid reductoisomerase [NAD(P)(+)] (EC 1.1.1.383). Genes: ilvC (DZC72_13520, A0A3R8QZK9)
  (2R)-2,3-dihydroxy-3-methylbutanoate + NADP(+) = (2S)-2-acetolactate + NADPH + H(+) [RHEA:22068]
  (2R,3R)-2,3-dihydroxy-3-methylpentanoate + NADP(+) = (S)-2-ethyl-2-hydroxy-3-oxobutanoate + NADPH + H(+) [RHEA:13493]
Step 3 of 4: dihydroxy-acid dehydratase (EC 4.2.1.9). Genes: ilvD (DZC72_13540, A0A3R8R7H9)
  (2R)-2,3-dihydroxy-3-methylbutanoate = 3-methyl-2-oxobutanoate + H2O [RHEA:24809]
  (2R,3R)-2,3-dihydroxy-3-methylpentanoate = (S)-3-methyl-2-oxopentanoate + H2O [RHEA:27694]
Step 4 of 4: branched-chain-amino-acid transaminase (EC 2.6.1.42). Genes: DZC72_00370 (A0A3R8Q3X1)
  L-valine + 2-oxoglutarate = 3-methyl-2-oxobutanoate + L-glutamate [RHEA:24813]
  L-leucine + 2-oxoglutarate = 4-methyl-2-oxopentanoate + L-glutamate [RHEA:18321]
  L-isoleucine + 2-oxoglutarate = (S)-3-methyl-2-oxopentanoate + L-glutamate [RHEA:24801]

Pathway: L-isoleucine biosynthesis (amino-acid biosynthesis) in Maribacter algicola.
